Glutathione metabolism in Chrysolophus pictus

Class: Sulfur metabolism. Proteins placed by automatic annotation (unreviewed entries).

Member: glutathione gamma-glutamate hydrolase (EC 3.4.19.13); gamma-glutamyltransferase (EC 2.3.2.2). Genes: ENSCPIG00010006278.1 (A0A8C3LBM7)
  glutathione + H2O = L-cysteinylglycine + L-glutamate [RHEA:28807]
  an N-terminal (5-L-glutamyl)-[peptide] + an alpha-amino acid = 5-L-glutamyl amino acid + an N-terminal L-alpha-aminoacyl-[peptide] [RHEA:23904]
  an S-substituted glutathione + H2O = an S-substituted L-cysteinylglycine + L-glutamate [RHEA:59468]
Member: glutathione gamma-glutamate hydrolase (EC 3.4.19.13); gamma-glutamyltransferase (EC 2.3.2.2); leukotriene-C4 hydrolase (EC 3.4.19.14). Genes: ENSCPIG00010006270.1 (A0A8C3LC18)
  glutathione + H2O = L-cysteinylglycine + L-glutamate [RHEA:28807]
  an S-substituted glutathione + H2O = an S-substituted L-cysteinylglycine + L-glutamate [RHEA:59468]
  an N-terminal (5-L-glutamyl)-[peptide] + an alpha-amino acid = 5-L-glutamyl amino acid + an N-terminal L-alpha-aminoacyl-[peptide] [RHEA:23904]
  leukotriene C4 + H2O = leukotriene D4 + L-glutamate [RHEA:31563]
  S-[(2E,6E,10E)-geranylgeranyl]-L-glutathione + H2O = S-[(2E,6E,10E)-geranylgeranyl]-L-cysteinylglycine + L-glutamate [RHEA:65120]
Member: glutathione gamma-glutamate hydrolase (EC 3.4.19.13); gamma-glutamyltransferase (EC 2.3.2.2). Genes: ENSCPIG00010009577.1 (A0A8C3LLP0)
  an S-substituted glutathione + H2O = an S-substituted L-cysteinylglycine + L-glutamate [RHEA:59468]
  an N-terminal (5-L-glutamyl)-[peptide] + an alpha-amino acid = 5-L-glutamyl amino acid + an N-terminal L-alpha-aminoacyl-[peptide] [RHEA:23904]
  glutathione + H2O = L-cysteinylglycine + L-glutamate [RHEA:28807]
